Alcoholic liver disease - Herpailurus yagouaroundi (jaguarundi)
KEGG pathway pyu04936
Organism: Herpailurus yagouaroundi (jaguarundi) (Eukaryotes > Animals > Mammals > Carnivora)
Derived from the reference map by orthology, which does not show that the pathway is active here.
Class: Human Diseases > Endocrine and metabolic disease

Alcoholic liver disease (ALD) refers to the damages to the liver and its functions due to alcohol overconsumption. It ranges from simple steatosis to steatohepatitis, cirrhosis, and even hepatocellular carcinoma. Alcohol consumption promotes liver inflammation by increasing the translocation of gut-derived endotoxins to the portal circulation and activating Kupffer cells to produce TNF-alpha through the LPS/Toll like receptor (TLR) 4 pathways. TNF-alpha induces hepatocellular damage. When alcohol intake is chronic and heavy, steatosis is caused via generation of acetaldehyde, reactive oxygen species (ROS) and ER stress. ROS inhibits key hepatic transcriptional regulators such as AMP-activated kinase (AMPK) and peroxisome proliferator-activated receptor alpha (PPAR-alpha), which are responsible for fatty acid oxidation and export via ACC and CPT-1. The blockade of AMPK also leads to overexpression of SREBP-1, resulting in an increase of de novo lipogenesis. Moreover, excessive intracellular ROS production induced by ethanol and its metabolite have a critical role in ethanol-induced apoptosis, which may be the critical process in the exacerbation of ALD. It is inferred that the apoptotic signal derived from ROS that was produced by NOX, is mainly transduced through the JNK and p38 MAPK pathways.

## Interactions and regulation (reference wiring, genes placed by orthology)
* C5 activates C5AR1.
* C5AR1 indirectly activates NFKB1/RELA.
* NFKB1/RELA has lost its interaction with NFKBIA.
* NFKB1/RELA induces expression of TNF, IL1B, IL6, IL12A/IL12B and CXCL8/121034438 [IL8].
* CD14 activates TLR4.
* TLR4 activates the complex of MYD88 + TIRAP.
* C3AR1 indirectly activates NFKB1/RELA.
* Ethanol indirectly activates IL17A.
* IL17A activates the complex of IL17RA + IL17RC.
* The complex of IL17RA + IL17RC indirectly activates NFKBIA.
* The complex of LY96 + TLR4 activates TICAM1.
* TICAM1 activates the complex of TRAF3 + TRAF6.
* MYD88 activates the complex of IRAK1 + IRAK4.
* The complex of IRAK1 + IRAK4 activates TRAF6.
* TRAF6 activates the complex of MAP3K7 + TAB1 + TAB2.
* The complex of MAP3K7 + TAB1 + TAB2 activates CHUK/IKBKB/IKBKG by phosphorylation.
* CHUK/IKBKB/IKBKG phosphorylates NFKBIA.
* TRAF3 activates the complex of TBK1 + IKBKE.
* The complex of TBK1 + IKBKE activates IRF3 by phosphorylation.
* IRF3 induces expression of 121034395 [IFNA]/121035166 [IFNA] and 121034394 [IFNB].
* NFKB1/RELA induces expression of 121034414 [CXCL1_2_3]/121034424 [CXCL1_2_3]/121034449 [CXCL1_2_3].
* FASLG activates FAS.
* FAS activates FADD.
* FADD activates CASP8.
* CASP8 activates CASP3.
* TNF activates TNFRSF1A.
* TNFRSF1A activates the complex of FADD + TRADD and the complex of RIPK1 + TRADD.
* TNFRSF1A indirectly activates SREBF1.
* The complex of FADD + TRADD activates CASP8.
* The complex of RIPK1 + TRADD activates the complex of MAP3K7 + TAB3 + TAB2.
* The complex of MAP3K7 + TAB3 + TAB2 activates CHUK/IKBKB/IKBKG by phosphorylation.
* SREBF1 indirectly activates SREBF1.
* SREBF1 induces expression of FASN, ACACA, SCD5/SCD and LPIN3/LPIN2/LPIN1.
* TRA2A/TRA2B activates LPIN3/LPIN2/LPIN1.
* LPIN3/LPIN2/LPIN1 activates the complex of PPARA + PPARGC1A.
* LPIN3/LPIN2/LPIN1 inhibits SREBF1.
* The complex of PPARA + PPARGC1A induces expression of CPT1A, ACADVL, ACADM, ACOX1/ACOX3 and FABP1.
* ADIPOQ activates ADIPOR1/ADIPOR2.
* ADIPOR1/ADIPOR2 indirectly activates Calcium cation.
* Calcium cation activates CAMKK2.
* CAMKK2 activates PRKAA2 group (PRKAA2, PRKAA1, PRKAB1, PRKAB2, PRKAG2, PRKAG3, PRKAG1) by phosphorylation.
* PRKAA2 group activates PPARGC1A and MLYCD by phosphorylation.
* PRKAA2 group inhibits ACACB and ACACA by phosphorylation.
* PRKAA2 group activates NAD+.
* PRKAA2 group indirectly inhibits SREBF1.
* NAD+ activates SIRT1.
* Ethanol indirectly inhibits ADIPOR1/ADIPOR2 and PRKAA2 group.
* Ethanol activates NOX4.
* NOX4 activates Reactive oxygen species.
* Reactive oxygen species inhibits AKT2/AKT3/AKT1.
* Reactive oxygen species activates MAP3K5, MAP2K3/MAP2K6 and MAP3K14.
* MAP3K5 activates MAP2K4/MAP2K7.
* MAP2K4/MAP2K7 activates MAPK9/MAPK10/MAPK8 by phosphorylation.
* AKT2/AKT3/AKT1 activates CTNNB1 by phosphorylation.
* AKT2/AKT3/AKT1 inhibits GSK3B by phosphorylation.
* GSK3B inhibits CTNNB1 by phosphorylation.
* CTNNB1 activates TCF7 group (TCF7, TCF7L1, TCF7L2, LEF1).
* TCF7 group induces expression of CCND1.
* MAP2K3/MAP2K6 activates MAPK11 group (MAPK11, MAPK14, MAPK13, MAPK12).
* MAP3K14 activates CHUK/IKBKB/IKBKG.
* NFKBIA has lost its interaction with RELA/NFKB1.
* Acetaldehyde indirectly inhibits PRKAA2 group.
* Malonyl-CoA inhibits CPT1A/CPT1B/CPT1C.
* Reactive oxygen species indirectly inhibits PRKAA2 group.

## Genes
* ADH5 (121032089): alcohol dehydrogenase class-3 [K00121; EC 1.1.1.284, 1.1.1.1]
* ALDH2 (121010326): aldehyde dehydrogenase, mitochondrial [K00128; EC 1.2.1.3]
* ALDH3A2 (121015834): aldehyde dehydrogenase family 3 member A2 isoform X1 [K00128; EC 1.2.1.3]
* ALDH16A1 (121018772): aldehyde dehydrogenase family 16 member A1 isoform X1 [K00128; EC 1.2.1.3]
* ALDH1B1 (121034697): aldehyde dehydrogenase X, mitochondrial [K00128; EC 1.2.1.3]
* ALDH9A1 (121020938): 4-trimethylaminobutyraldehyde dehydrogenase isoform X1 [K00149; EC 1.2.1.47, 1.2.1.3]
* ACOX1 (121017941): peroxisomal acyl-coenzyme A oxidase 1 isoform X1 [K00232; EC 1.3.3.6]
* ACOX3 (121038903): peroxisomal acyl-coenzyme A oxidase 3 isoform X1 [K00232; EC 1.3.3.6]
* ACADM (121027329): medium-chain specific acyl-CoA dehydrogenase, mitochondrial [K00249; EC 1.3.8.7]
* SCD5 (121033492): stearoyl-CoA desaturase 5 isoform X1 [K00507; EC 1.14.19.1]
* SCD (121037111): stearoyl-CoA desaturase [K00507; EC 1.14.19.1]
* FASN (121018088): fatty acid synthase [K00665; EC 2.3.1.85]
* C2 (121022335): complement C2 isoform X1 [K01332; EC 3.4.21.43]
* MLYCD (121009859): malonyl-CoA decarboxylase, mitochondrial [K01578; EC 4.1.1.9]
* ACACB (121010188): acetyl-CoA carboxylase 2 isoform X1 [K01946; EC 6.4.1.2, 6.3.4.14, 2.1.3.15]
* CTNNB1 (121033506): catenin beta-1 isoform X1 [K02105]
* CASP3 (121039672): caspase-3 isoform X1 [K02187; EC 3.4.22.56]
* FADD (121023867): FAS-associated death domain protein [K02373]
* NFKB1 (121031875): nuclear factor NF-kappa-B p105 subunit isoform X1 [K02580]
* TCF7 (121010702): LOW QUALITY PROTEIN: transcription factor 7 [K02620]
* RIPK1 (121020589): receptor-interacting serine/threonine-protein kinase 1 [K02861; EC 2.7.11.1]
* GSK3B (121036286): glycogen synthase kinase-3 beta isoform X1 [K03083; EC 2.7.11.26]
* TNF (121022312): tumor necrosis factor [K03156]
* TNFRSF1A (121021982): tumor necrosis factor receptor superfamily member 1A isoform X1 [K03158]
* TRADD (121045448): tumor necrosis factor receptor type 1-associated DEATH domain protein [K03171]
* TRAF3 (121032321): TNF receptor-associated factor 3 isoform X1 [K03174]
* TRAF6 (121043535): TNF receptor-associated factor 6 [K03175; EC 2.3.2.27]
* 121022332: complement C4-A-like isoform X1 [K03989]
* C5 (121034914): complement C5 [K03994]
* C3AR1 (121021953): C3a anaphylatoxin chemotactic receptor [K04009]
* C5AR1 (121018682): C5a anaphylatoxin chemotactic receptor 1 isoform X1 [K04010]
* FASLG (121015025): tumor necrosis factor ligand superfamily member 6 [K04389]
* FAS (121016588): tumor necrosis factor receptor superfamily member 6 isoform X1 [K04390]
* CD14 (121010818): monocyte differentiation antigen CD14 [K04391]
* CASP8 (121030909): caspase-8 [K04398; EC 3.4.22.61]
* TAB1 (121040322): TGF-beta-activated kinase 1 and MAP3K7-binding protein 1 isoform X1 [K04403]
* TAB2 (121013336): TGF-beta-activated kinase 1 and MAP3K7-binding protein 2 [K04404]
* MAP3K5 (121013412): mitogen-activated protein kinase kinase kinase 5 isoform X1 [K04426; EC 2.7.11.25]
* MAP3K7 (121029788): mitogen-activated protein kinase kinase kinase 7 isoform X1 [K04427; EC 2.7.11.25]
* MAP2K4 (121015745): dual specificity mitogen-activated protein kinase kinase 4 [K04430; EC 2.7.12.2]
* MAP2K7 (121013900): dual specificity mitogen-activated protein kinase kinase 7 isoform X1 [K04431; EC 2.7.12.2]
* MAP2K3 (121015779): dual specificity mitogen-activated protein kinase kinase 3 [K04432; EC 2.7.12.2]
* MAP2K6 (121015350): dual specificity mitogen-activated protein kinase kinase 6 isoform X1 [K04433; EC 2.7.12.2]
* MAPK9 (121010516): mitogen-activated protein kinase 9 isoform X1 [K04440; EC 2.7.11.24]
* MAPK10 (121033019): mitogen-activated protein kinase 10 isoform X1 [K04440; EC 2.7.11.24]
* MAPK8 (121036923): mitogen-activated protein kinase 8 isoform X1 [K04440; EC 2.7.11.24]
* MAPK11 (121024845): mitogen-activated protein kinase 11 [K04441; EC 2.7.11.24]
* MAPK14 (121029354): mitogen-activated protein kinase 14 isoform X1 [K04441; EC 2.7.11.24]
* MAPK13 (121029356): mitogen-activated protein kinase 13 isoform X1 [K04441; EC 2.7.11.24]
* MAPK12 (121040120): mitogen-activated protein kinase 12 [K04441; EC 2.7.11.24]
* AKT2 (121011444): RAC-beta serine/threonine-protein kinase isoform X1 [K04456; EC 2.7.11.1]
* AKT3 (121015111): RAC-gamma serine/threonine-protein kinase isoform X1 [K04456; EC 2.7.11.1]
* AKT1 (121032358): RAC-alpha serine/threonine-protein kinase isoform X1 [K04456; EC 2.7.11.1]
* MAP3K14 (121045129): mitogen-activated protein kinase kinase kinase 14 [K04466; EC 2.7.11.25]
* CHUK (121037105): inhibitor of nuclear factor kappa-B kinase subunit alpha isoform X1 [K04467; EC 2.7.11.10]
* TCF7L1 (121019121): transcription factor 7-like 1 [K04490]
* TCF7L2 (121037238): transcription factor 7-like 2 isoform X1 [K04491]
* LEF1 (121031433): lymphoid enhancer-binding factor 1 isoform X1 [K04492]
* CCND1 (121023852): G1/S-specific cyclin-D1 isoform X1 [K04503]
* IL1B (121044460): interleukin-1 beta [K04519]
* MYD88 (121033462): myeloid differentiation primary response protein MyD88 [K04729]
* IRAK1 (121025099): interleukin-1 receptor-associated kinase 1 isoform X1 [K04730; EC 2.7.11.1]
* IRAK4 (121038701): interleukin-1 receptor-associated kinase 4 isoform X1 [K04733; EC 2.7.11.1]
* NFKBIA (121031656): NF-kappa-B inhibitor alpha [K04734]
* RELA (121023959): transcription factor p65 [K04735]
* IL17RA (121022094): interleukin-17 receptor A isoform X1 [K05164]
* IL17RC (121041282): interleukin-17 receptor C isoform X1 [K05166]
* 121012209: lipopolysaccharide-binding protein-like [K05399]
* 121012210: lipopolysaccharide-binding protein-like [K05399]
* LY96 (121038111): lymphocyte antigen 96 [K05400]
* TIRAP (121035614): toll-interleukin 1 receptor (TIR) domain-containing adaptor protein [K05403]
* IL6 (121028638): interleukin-6 isoform X1 [K05405]
* IL12A (121033922): interleukin-12 subunit alpha isoform X1 [K05406]
* TBK1 (121040822): serine/threonine-protein kinase TBK1 isoform X1 [K05410; EC 2.7.11.10]
* IRF3 (121018789): interferon regulatory factor 3 isoform X1 [K05411]
* 121034395: interferon alpha [K05414]
* 121035166: interferon alpha [K05414]
* 121034394: interferon beta [K05415]
* IL12B (121010131): interleukin-12 subunit beta isoform X1 [K05425]
* IL17A (121029115): interleukin-17A [K05489]
* 121034414: C-X-C motif chemokine 1/2/3 [K05505]
* 121034424: C-X-C motif chemokine 1/2/3 [K05505]
* 121034449: C-X-C motif chemokine 1/2/3 [K05505]
* TICAM1 (121021513): TIR domain-containing adapter molecule 1 [K05842]
* SREBF1 (121015802): sterol regulatory element-binding protein 1 isoform X1 [K07197]
* PRKAA2 (121027198): 5'-AMP-activated protein kinase catalytic subunit alpha-2 [K07198; EC 2.7.11.31]
* PRKAA1 (121043998): 5'-AMP-activated protein kinase catalytic subunit alpha-1 isoform X1 [K07198; EC 2.7.11.31]
* PRKAB1 (121010247): 5'-AMP-activated protein kinase subunit beta-1 [K07199]
* PRKAB2 (121021821): 5'-AMP-activated protein kinase subunit beta-2 isoform X1 [K07199]
* PRKAG2 (121022970): 5'-AMP-activated protein kinase subunit gamma-2 isoform X1 [K07200]
* PRKAG3 (121031080): 5'-AMP-activated protein kinase subunit gamma-3 isoform X1 [K07200]
* PRKAG1 (121038634): 5'-AMP-activated protein kinase subunit gamma-1 isoform X1 [K07200]
* FOXO1 (121012888): forkhead box protein O1 [K07201]
* PPARGC1A (121037453): peroxisome proliferator-activated receptor gamma coactivator 1-alpha isoform X1 [K07202]
* IKBKB (121012848): inhibitor of nuclear factor kappa-B kinase subunit beta isoform X1 [K07209; EC 2.7.11.10]
* IKBKG (121025049): NF-kappa-B essential modulator isoform X1 [K07210]
* IKBKE (121021584): inhibitor of nuclear factor kappa-B kinase subunit epsilon isoform X1 [K07211; EC 2.7.11.10]
* PPARA (121040167): peroxisome proliferator-activated receptor alpha [K07294]
* ADIPOQ (121034128): adiponectin isoform X1 [K07296]
* ADIPOR1 (121021591): adiponectin receptor protein 1 [K07297]
* ADIPOR2 (121022122): adiponectin receptor protein 2 [K07297]
* CAMKK2 (121010458): calcium/calmodulin-dependent protein kinase kinase 2 isoform X1 [K07359; EC 2.7.11.17]
* CYP2E1 (121037436): cytochrome P450 family 2 subfamily E1 [K07415; EC 1.14.14.-]
* FABP1 (121044485): fatty acid-binding protein, liver [K08750]
* CPT1A (121023799): carnitine O-palmitoyltransferase 1, liver isoform [K08765; EC 2.3.1.21]
* FOXO3 (121029870): forkhead box protein O3 [K09408]
* ACADVL (121016030): very long-chain specific acyl-CoA dehydrogenase, mitochondrial [K09479; EC 1.3.8.9]
* 121034438: interleukin 8 [K10030]
* CXCL8 (121034479): interleukin-8 [K10030]
* TLR4 (121034896): toll-like receptor 4 isoform X1 [K10160]
* ACACA (121017073): acetyl-CoA carboxylase 1 isoform X1 [K11262; EC 6.4.1.2, 6.3.4.14, 2.1.3.15]
* SIRT1 (121036697): NAD-dependent protein deacetylase sirtuin-1 isoform X1 [K11411; EC 2.3.1.286]
* TAB3 (121026076): TAK1-binding protein 3 [K12793]
* TRA2A (121028619): transformer-2 protein [K12897]
* TRA2B (121034109): transformer-2 protein [K12897]
* 121032076: alcohol dehydrogenase 1/7 [K13951; EC 1.1.1.1]
* ADH4 (121032086): all-trans-retinol dehydrogenase [NAD(+)] ADH4 [K13980; EC 1.1.1.1]
* ALDH7A1 (121010631): alpha-aminoadipic semialdehyde dehydrogenase [K14085; EC 1.2.1.31, 1.2.1.8, 1.2.1.3]
* LPIN3 (121012186): phosphatidate phosphatase LPIN3 isoform X1 [K15728; EC 3.1.3.4]
* LPIN2 (121033138): phosphatidate phosphatase LPIN2 isoform X1 [K15728; EC 3.1.3.4]
* LPIN1 (121044106): phosphatidate phosphatase LPIN1 isoform X1 [K15728; EC 3.1.3.4]
* CPT1B (121040099): carnitine O-palmitoyltransferase 1, muscle isoform [K19523; EC 2.3.1.21]
* CPT1C (121018788): carnitine O-palmitoyltransferase 1, brain isoform isoform X1 [K19524; EC 2.3.1.21]
* NOX4 (121039398): NADPH oxidase 4 isoform X1 [K21423; EC 1.6.3.-]
